# Cellular respiration > glycolysis > methylglyoxal degradation > lactoyl-glutathione lyase (GLX1)

Organism: Cucumis sativus
Source: MapMan bin assignment (MapMan store resource 536)

Genes assigned to this bin (6):
csav3_3g004980 csav3_3g005000 csav3_1g013530 csav3_2g002080 csav3_6g048970 csav3_1g010700

Identifier: 2.1.2.1
Parent bin: Cellular respiration > glycolysis > methylglyoxal degradation
